# Secondary metabolism > phenolics > p-coumaroyl-CoA biosynthesis > phenylalanine ammonia lyase activity > substrate(PAL) adaptor of regulatory SCF ubiquitin ligase (KFB-PAL)

Organism: Solanum lycopersicum
Source: MapMan bin assignment (MapMan store resource 539)

Genes assigned to this bin (4):
LOC101245770, LOC101246810, LOC101266280, LOC104646546

Identifier: 9.2.1.1.2
Parent bin: Secondary metabolism > phenolics > p-coumaroyl-CoA biosynthesis > phenylalanine ammonia lyase activity
